Regulon: Bv1_009470_kyxu targets
Species: Beta vulgaris
Database: PlantRegMap
Method: promoter scan with the factor's binding motif, no further support

Genes with the motif in their promoter (921):
Bv1_000160_utwn, Bv1_001030_strk, Bv1_001190_gatn, Bv1_001350_weum, Bv1_001540_xzdn, Bv1_002150_cika, Bv1_003090_gpxp, Bv1_003490_qqms, Bv1_004300_sauf, Bv1_005170_piut, Bv1_006230_prxe, Bv1_006440_cegg, Bv1_007180_tpth, Bv1_007211z20, Bv1_008100_mrsx, Bv1_008580_xfzg, Bv1_008600_pnap, Bv1_008760_yfwk, Bv1_009360_unoc, Bv1_010010_zqap, Bv1_010930_taxq, Bv1_011570_dmja, Bv1_011970_tsyx, Bv1_012041z99, Bv1_012140_dzho,
Bv1_012420_dchi, Bv1_012750_rkuz, Bv1_012880_gzfq, Bv1_013210_skdf, Bv1_013270_unps, Bv1_013430_rnck, Bv1_013440_wnrw, Bv1_013530_yzxh, Bv1_013721z176, Bv1_014010_efox, Bv1_014171z198, Bv1_014270_zory, Bv1_014301z207, Bv1_014370_ynwg, Bv1_014860_zcyp, Bv1_015970_khmk, Bv1_016020_raqw, Bv1_017890_cimd, Bv1_018310_xqgh, Bv1_018420_wxrj, Bv1_019000_powr, Bv1_019050_yxkt, Bv1_019820_xgpx, Bv1_019910_hiyy, Bv1_021520_xssm,
Bv1_021681z284, Bv1_021821z293, Bv2_023970_urxy, Bv2_024461z327, Bv2_025400_twzr, Bv2_025640_czjk, Bv2_026070_ahji, Bv2_026280_imws, Bv2_026950_awmz, Bv2_028120_uqhe, Bv2_028590_ydxq, Bv2_028691z340, Bv2_028860_oejs, Bv2_028900_ecwo, Bv2_029530_haur, Bv2_029610_jhpg, Bv2_030030_uode, Bv2_030300_oodp, Bv2_030450_ocqz, Bv2_030870_zoaq, Bv2_031540_rpnk, Bv2_032800_iopt, Bv2_032820_aziq, Bv2_033000_mtso, Bv2_033490_atjx,
Bv2_034260_smsw, Bv2_034580_eeiz, Bv2_035240_puqs, Bv2_035260_jcuq, Bv2_035461z386, Bv2_035780_qzju, Bv2_035950_umss, Bv2_036450_ykuk, Bv2_036770_hufu, Bv2_037230_zfii, Bv2_037491z443, Bv2_037580_kgso, Bv2_037660_inmm, Bv2_038120_edht, Bv2_038350_nrrr, Bv2_038551z492, Bv2_039030_gjzu, Bv2_039731z533, Bv2_040690_asut, Bv2_040840_pssr, Bv2_041180_yrtn, Bv2_041360_ykue, Bv2_042950_qcqd, Bv2_043890_uhif, Bv2_045790_dnrg,
Bv2_046641z638, Bv2_047060_hdpg, Bv2_047070_wpnf, Bv2_047350_resw, Bv2_047470_qmgy, Bv2_047721z674, Bv2_047880_zpwj, Bv3_051580_nsrj, Bv3_052080_cote, Bv3_052830_zdiu, Bv3_053210_uafg, Bv3_053360_wxng, Bv3_054290_thsy, Bv3_054840_mfcs, Bv3_055090_xdwj, Bv3_055230_xofa, Bv3_056481z716, Bv3_057620_sqyj, Bv3_060190_wrkx, Bv3_060840_gszt, Bv3_061040_jenj, Bv3_061160_amou, Bv3_061870_sncj, Bv3_062030_fxns, Bv3_062430_yzad,
Bv3_066950_itpc, Bv3_067210_tmdw, Bv3_068080_hefu, Bv3_068251z856, Bv3_068280_yfqy, Bv3_068650_fgmk, Bv3_068660_whgr, Bv3_069330_mogj, Bv3_069370_yrir, Bv3_070240_ynug, Bv4_071730_jjxm, Bv4_071840_cytc, Bv4_072310_kdoe, Bv4_072870_hpjk, Bv4_073310_dhzt, Bv4_073621z945, Bv4_073780_mxoe, Bv4_073890_cqzp, Bv4_074730_sdue, Bv4_075380_iomo, Bv4_076230_xzpy, Bv4_076270_chzp, Bv4_077680_xrce, Bv4_078140_jkzt, Bv4_078530_skuh,
Bv4_078590_jdgt, Bv4_078990_rjdw, Bv4_079460_ehpi, Bv4_079640_yozf, Bv4_079940_nuio, Bv4_080280_iicr, Bv4_080451z967, Bv4_080870_pqny, Bv4_081410_xptr, Bv4_082020_ugsa, Bv4_082490_dtxt, Bv4_082880_sgqj, Bv4_083870_ajdh, Bv4_084230_zzyy, Bv4_084260_sfdz, Bv4_085360_uxgn, Bv4_085601z1060, Bv4_085651z1063, Bv4_086390_zsmn, Bv4_087391z1114, Bv4_087590_gzac, Bv4_089431z1133, Bv4_089900_rihr, Bv4_090220_npuu, Bv4_091180_ntuh,
Bv4_092350_tjty, Bv4_092660_tfss, Bv4_093701z1182, Bv4_093770_ynxj, Bv4_094141z1198, Bv4_094581z1221, Bv4_094831z1224, Bv4_095331z1241, Bv4_095880_ctsq, Bv4_096621z1284, Bv4_096700_onqo, Bv4_096780_know, Bv4_097420_ugqa, Bv4_097470_fhod, Bv5_098290_oqkf, Bv5_098510_dpcc, Bv5_098890_tqes, Bv5_099440_jkxt, Bv5_099750_hegi, Bv5_100720_fhcg, Bv5_100970_pwpp, Bv5_101920_aycy, Bv5_102260_chwm, Bv5_103770_wwzr, Bv5_104061z1346,
Bv5_105671z1364, Bv5_105961z1368, Bv5_106160_fkpr, Bv5_106610_otcj, Bv5_107550_mfas, Bv5_107640_ksua, Bv5_107880_hypm, Bv5_107960_gjac, Bv5_108011z1410, Bv5_108080_fmnw, Bv5_108931z1431, Bv5_109810_yqog, Bv5_110191z1476, Bv5_111050_rirt, Bv5_111160_spru, Bv5_112650_hjns, Bv5_113101z1602, Bv5_113300_wcfh, Bv5_113350_qyjf, Bv5_113400_uyeo, Bv5_113681z1613, Bv5_113720_aecf, Bv5_113740_hnrq, Bv5_114041z1615, Bv5_114381z1624,
Bv5_114940_uxxg, Bv5_116040_ksnk, Bv5_116180_zadw, Bv5_117060_pcwk, Bv5_118350_aoym, Bv5_119221z1656, Bv5_120300_dgcq, Bv5_120650_ntqp, Bv5_122670_ojhr, Bv5_123351z1672, Bv5_123610_jppx, Bv5_123951z1684, Bv5_124170_uuki, Bv5_124380_uxsy, Bv5_125231z1731, Bv5_126391z1770, Bv5_126431z1773, Bv5_126540_resx, Bv6_127180_mtmy, Bv6_127590_ksts, Bv6_129410_ehiw, Bv6_130010_jyck, Bv6_131250_tjsf, Bv6_131500_ujei, Bv6_133050_cspi,
Bv6_133950_yzwc, Bv6_134700_axhd, Bv6_134770_pkma, Bv6_135760_diwe, Bv6_136070_jajm, Bv6_136350_roxt, Bv6_136580_qmto, Bv6_137760_iwkf, Bv6_140810_tmys, Bv6_141070_gixx, Bv6_141821z1944, Bv6_142511z1976, Bv6_143310_rcmf, Bv6_143830_chfx, Bv6_144341z2056, Bv6_144571z2066, Bv6_144850_qwmm, Bv6_145130_opxd, Bv6_145211z2088, Bv6_145470_hxpe, Bv6_145681z2107, Bv6_145790_mfzu, Bv6_145980_rdch, Bv6_146510_ossn, Bv6_147320_njix,
Bv6_147420_rrnh, Bv6_148880_tkgf, Bv6_150190_odmk, Bv6_152070_mynd, Bv6_152150_zihz, Bv6_152610_otyp, Bv6_152710_gfko, Bv6_153170_mqhd, Bv6_153660_mmxf, Bv6_154190_txia, Bv6_154420_jjfn, Bv6_155080_xdnm, Bv6_156310_gdgu, Bv6_156421z2261, Bv7_156730_dwyz, Bv7_156830_sjmo, Bv7_157531z2277, Bv7_157740_agqd, Bv7_157800_pmdo, Bv7_157870_rssd, Bv7_158990_ywag, Bv7_160451z2297, Bv7_160601z2300, Bv7_162830_fkjn, Bv7_163460_jmqz,
Bv7_163841z2384, Bv7_164201z2407, Bv7_164460_njej, Bv7_164760_zgzn, Bv7_164801z2440, Bv7_164911z2448, Bv7_165120_hmxy, Bv7_165400_dsce, Bv7_165591z2472, Bv7_165630_txie, Bv7_166220_cfri, Bv7_166400_sugn, Bv7_166900_gtxg, Bv7_166950_gwom, Bv7_167160_cfkz, Bv7_167300_gthy, Bv7_167760_ufpc, Bv7_171790_hnfj, Bv7_172100_jusr, Bv7_172470_unsc, Bv7_175380_kogp, Bv7_175440_rkpj, Bv7_175670_mgyp, Bv7_178490_fspm, Bv7_178530_cfct,
Bv7_178840_cuuc, Bv7_179481z2664, Bv7_179570_fmwg, Bv7_179660_dipm, Bv7_179890_zapo, Bv7_180030_xdyq, Bv7_180110_twtm, Bv8_182070_tymf, Bv8_182590_swpc, Bv8_184710_usou, Bv8_185481z2731, Bv8_185600_pnuk, Bv8_186600_imhy, Bv8_186610_hfuo, Bv8_187631z2788, Bv8_187900_xsch, Bv8_187941z2806, Bv8_188570_thpm, Bv8_188650_ocej, Bv8_188880_jrjh, Bv8_189620_yqgj, Bv8_190340_eqhx, Bv8_190470_fhpe, Bv8_191220_onoy, Bv8_191390_hcgd,
Bv8_191920_uxfr, Bv8_192781z2923, Bv8_193240_qcgw, Bv8_193410_pdxh, Bv8_193701z2930, Bv8_193961z2932, Bv8_194210_myis, Bv8_195300_puof, Bv8_195350_qjaj, Bv8_196540_tgwd, Bv8_199240_fhya, Bv8_199760_djrd, Bv8_200260_ooud, Bv8_201760_fqjo, Bv8_201840_ymmk, Bv9_202360_xyom, Bv9_202530_pifg, Bv9_203140_wsin, Bv9_203350_ados, Bv9_203580_wysd, Bv9_204590_qsfd, Bv9_204600_uoqs, Bv9_204610_pyoh, Bv9_205190_dxpd, Bv9_207980_cmxr,
Bv9_208661z3172, Bv9_208850_yrcj, Bv9_209151z3193, Bv9_209550_dzrm, Bv9_209590_dhqk, Bv9_209970_qmqw, Bv9_210110_ykpd, Bv9_210291z3227, Bv9_210331z3230, Bv9_210331z3231, Bv9_210351z3235, Bv9_210810_mcrk, Bv9_211311z3255, Bv9_211760_ymis, Bv9_212000_hoaf, Bv9_212070_xmgr, Bv9_212110_ezma, Bv9_212230_yxwf, Bv9_212421z3278, Bv9_212450_ddiq, Bv9_212760_dgaq, Bv9_212970_osau, Bv9_213291z3291, Bv9_214040_ofct, Bv9_214860_sown,
Bv9_214890_unfk, Bv9_216270_icyn, Bv9_216800_otpg, Bv9_218221z3321, Bv9_220440_igem, Bv9_222010_sewj, Bv9_222260_pdzu, Bv9_223380_szhs, Bv9_225460_idxc, Bv9_225520_iycw, Bv9_225550_rdgt, Bv9_225840_iyth, Bv_000851z19, Bv_001200_okuo, Bv_001640_wmhf, Bv_002110_zisn, Bv_002140_gwip, Bv_002600_mhch, Bv_004290_qdmn, Bv_004350_hhxi, Bv_004640_hkho, Bv_005790_fyui, Bv_006151z192, Bv_006451z202, Bv_006780_zqqp,
Bv_007300_ffrk, Bv_007540_geci, Bv_009000_fsdw, Bv_009131z278, Bv_009420_cuzo, Bv_009990_ymnm, Bv_010080_gcft, Bv_010250_ukgh, Bv_010290_hsqp, Bv_010310_uhnk, Bv_010350_ukhu, Bv_012300_yhfx, Bv_013441z421, Bv_013770_skna, Bv_014321z465, Bv_014410_inqf, Bv_015281z517, Bv_015550_cwtn, Bv_015601z534, Bv_016431z601, Bv_016911z680, Bv_017030_qkmf, Bv_017301z750, Bv_017391z768, Bv_017521z793,
Bv_017551z803, Bv_017731z837, Bv_017741z840, Bv_018030_zeak, Bv_018191z896, Bv_018251z910, Bv_018280_idpx, Bv_018310_ymwp, Bv_018490_mnoj, Bv_018571z969, Bv_018571z972, Bv_018641z988, Bv_018691z991, Bv_018781z1000, Bv_018821z1009, Bv_018910_hcwe, Bv_018941z1031, Bv_019011z1050, Bv_019041z1068, Bv_019231z1107, Bv_019321z1126, Bv_019341z1132, Bv_019361z1154, Bv_019461z1175, Bv_019551z1209,
Bv_019621z1223, Bv_019811z1284, Bv_020180_fkpq, Bv_020431z1354, Bv_020451z1356, Bv_020581z1379, Bv_020581z1380, Bv_020621z1389, Bv_020630_anuu, Bv_020651z1398, Bv_020861z1417, Bv_020871z1426, Bv_020911z1431, Bv_020961z1443, Bv_020971z1453, Bv_021181z1481, Bv_021291z1505, Bv_021311z1513, Bv_021591z1551, Bv_021600_oukj, Bv_021630_sryc, Bv_021701z1581, Bv_021831z1598, Bv_022041z1640, Bv_022081z1648,
Bv_022130_tnqd, Bv_022131z1659, Bv_022131z1660, Bv_022261z1705, Bv_022311z1715, Bv_022340_ptfm, Bv_022451z1740, Bv_022451z1741, Bv_022600_nowm, Bv_022650_ftse, Bv_022731z1783, Bv_022771z1789, Bv_022780_xyig, Bv_022901z1824, Bv_023000_hzue, Bv_023011z1843, Bv_023070_xkgt, Bv_023081z1855, Bv_023230_htej, Bv_023250_coaw, Bv_023311z1908, Bv_023331z1912, Bv_023431z1939, Bv_023491z1961, Bv_023561z1978,
Bv_023601z1980, Bv_023681z1990, Bv_023681z1991, Bv_023681z1994, Bv_023681z1995, Bv_023690_hogj, Bv_023791z2017, Bv_023831z2023, Bv_024011z2047, Bv_024101z2059, Bv_024111z2061, Bv_024501z2120, Bv_024571z2129, Bv_024641z2152, Bv_024681z2160, Bv_024831z2196, Bv_024851z2200, Bv_024870_nnfh, Bv_024881z2212, Bv_024891z2220, Bv_025090_amua, Bv_025250_rrwy, Bv_025421z2314, Bv_025721z2375, Bv_025791z2393,
Bv_025791z2394, Bv_025791z2395, Bv_025881z2418, Bv_026011z2449, Bv_026270_ajfk, Bv_026431z2529, Bv_026451z2547, Bv_026541z2563, Bv_026651z2591, Bv_026921z2658, Bv_026930_fkoz, Bv_027001z2662, Bv_027030_tmdi, Bv_027041z2676, Bv_027051z2678, Bv_027090_utpn, Bv_027141z2703, Bv_027161z2707, Bv_027321z2738, Bv_027570_zgnr, Bv_027581z2809, Bv_027601z2812, Bv_027611z2816, Bv_027841z2857, Bv_027921z2867,
Bv_028100_cgpg, Bv_028141z2922, Bv_028211z2943, Bv_028211z2944, Bv_028241z2957, Bv_028340_cnej, Bv_028410_wzrf, Bv_028421z2986, Bv_028451z2993, Bv_028451z2999, Bv_028791z3065, Bv_028811z3081, Bv_028821z3083, Bv_028831z3087, Bv_028831z3089, Bv_028851z3105, Bv_028970_zhri, Bv_029051z3149, Bv_029121z3156, Bv_029181z3172, Bv_029181z3174, Bv_029211z3184, Bv_029401z3236, Bv_029421z3238, Bv_029661z3321,
Bv_029701z3332, Bv_029801z3356, Bv_029871z3364, Bv_030040_ezfn, Bv_030051z3400, Bv_030111z3409, Bv_030120_jfns, Bv_030221z3447, Bv_030260_tyqj, Bv_030281z3470, Bv_030301z3489, Bv_030311z3490, Bv_030311z3491, Bv_030331z3503, Bv_030331z3505, Bv_030380_xekj, Bv_030411z3537, Bv_030491z3549, Bv_030491z3551, Bv_030501z3553, Bv_030571z3562, Bv_030601z3568, Bv_030781z3619, Bv_030831z3631, Bv_030851z3642,
Bv_030880_hhcg, Bv_030981z3688, Bv_031071z3714, Bv_031101z3722, Bv_031121z3734, Bv_031231z3756, Bv_031301z3777, Bv_031330_muoo, Bv_031501z3820, Bv_031541z3827, Bv_031631z3852, Bv_031650_zumi, Bv_031661z3857, Bv_031690_aqpd, Bv_031711z3886, Bv_032161z3987, Bv_032171z3996, Bv_032181z4004, Bv_032221z4013, Bv_032221z4015, Bv_032251z4026, Bv_032281z4038, Bv_032311z4044, Bv_032321z4050, Bv_032330_womh,
Bv_032400_steg, Bv_032411z4071, Bv_032411z4080, Bv_032451z4090, Bv_032501z4101, Bv_032671z4178, Bv_032801z4218, Bv_032941z4284, Bv_032941z4285, Bv_033061z4313, Bv_033151z4325, Bv_033151z4329, Bv_033170_jgog, Bv_033191z4355, Bv_033191z4371, Bv_033250_xqfy, Bv_033291z4410, Bv_033491z4468, Bv_033621z4512, Bv_033631z4513, Bv_033701z4533, Bv_033741z4547, Bv_033911z4604, Bv_033931z4613, Bv_034001z4624,
Bv_034161z4682, Bv_034241z4721, Bv_034250_noyi, Bv_034391z4773, Bv_034431z4779, Bv_034620_tgop, Bv_034721z4846, Bv_034860_zkco, Bv_034951z4941, Bv_034951z4945, Bv_035041z4986, Bv_035111z5013, Bv_035121z5019, Bv_035121z5020, Bv_035280_kucy, Bv_035291z5067, Bv_035351z5096, Bv_035351z5099, Bv_035651z5197, Bv_035651z5200, Bv_035701z5205, Bv_035731z5231, Bv_035821z5278, Bv_035861z5302, Bv_035861z5305,
Bv_035870_xddi, Bv_036051z5365, Bv_036201z5428, Bv_036201z5435, Bv_036241z5458, Bv_036241z5462, Bv_036251z5465, Bv_036261z5478, Bv_036311z5495, Bv_036341z5511, Bv_036411z5532, Bv_036481z5555, Bv_036491z5573, Bv_036591z5588, Bv_036741z5652, Bv_036741z5656, Bv_036741z5663, Bv_036801z5678, Bv_036841z5685, Bv_036881z5698, Bv_036881z5702, Bv_036920_myyz, Bv_036941z5732, Bv_036951z5736, Bv_037021z5773,
Bv_037021z5775, Bv_037021z5785, Bv_037041z5794, Bv_037071z5816, Bv_037161z5855, Bv_037261z5877, Bv_037271z5880, Bv_037321z5897, Bv_037331z5905, Bv_037351z5910, Bv_037351z5914, Bv_037401z5944, Bv_037461z5986, Bv_037471z5994, Bv_037471z5995, Bv_037481z6001, Bv_037561z6021, Bv_037561z6028, Bv_037720_smnj, Bv_037811z6120, Bv_037841z6131, Bv_037841z6137, Bv_037850_krjc, Bv_037881z6152, Bv_037891z6157,
Bv_037921z6168, Bv_037931z6181, Bv_037941z6190, Bv_037941z6193, Bv_038011z6223, Bv_038140_dpnx, Bv_038141z6284, Bv_038161z6286, Bv_038181z6308, Bv_038251z6332, Bv_038251z6347, Bv_038311z6365, Bv_038461z6454, Bv_038490_gmwf, Bv_038511z6469, Bv_038731z6543, Bv_038770_ikwi, Bv_038791z6573, Bv_038801z6576, Bv_038821z6580, Bv_038861z6611, Bv_038881z6633, Bv_039051z6694, Bv_039111z6712, Bv_039211z6768,
Bv_039261z6787, Bv_039261z6791, Bv_039280_uxyi, Bv_039291z6795, Bv_039321z6803, Bv_039331z6806, Bv_039370_ousc, Bv_039381z6831, Bv_039421z6875, Bv_039501z6887, Bv_039601z6938, Bv_039611z6945, Bv_039641z6973, Bv_039641z6974, Bv_039661z7000, Bv_039661z7008, Bv_039661z7011, Bv_039991z7164, Bv_040051z7187, Bv_040051z7188, Bv_040121z7211, Bv_040131z7215, Bv_040211z7271, Bv_040281z7319, Bv_040281z7322,
Bv_040311z7337, Bv_040341z7352, Bv_040461z7395, Bv_040470_tfrd, Bv_040501z7426, Bv_040501z7427, Bv_040501z7441, Bv_040581z7481, Bv_040581z7483, Bv_040591z7488, Bv_040591z7489, Bv_040621z7501, Bv_040621z7503, Bv_040641z7513, Bv_040660_znrx, Bv_040681z7528, Bv_040711z7540, Bv_040721z7541, Bv_040731z7552, Bv_040781z7579, Bv_040791z7587, Bv_040811z7612, Bv_040971z7665, Bv_041001z7674, Bv_041040_ihhz,
Bv_041041z7682, Bv_041061z7711, Bv_041061z7714, Bv_041061z7735, Bv_041071z7739, Bv_041081z7747, Bv_041111z7764, Bv_041111z7769, Bv_041151z7796, Bv_041270_pigg, Bv_041271z7836, Bv_041441z7931, Bv_041441z7934, Bv_041451z7939, Bv_041501z7973, Bv_041521z7991, Bv_041570_powg, Bv_041641z8060, Bv_041651z8069, Bv_041651z8070, Bv_041661z8076, Bv_041661z8079, Bv_041661z8082, Bv_041661z8087, Bv_041661z8090,
Bv_041741z8111, Bv_041751z8113, Bv_041791z8134, Bv_041791z8136, Bv_041811z8151, Bv_041821z8156, Bv_041821z8158, Bv_041851z8194, Bv_041881z8228, Bv_041911z8257, Bv_041941z8272, Bv_042001z8304, Bv_042001z8305, Bv_042001z8307, Bv_042011z8342, Bv_042061z8362, Bv_042061z8363, Bv_042061z8369, Bv_042071z8378, Bv_042091z8409, Bv_042121z8430, Bv_042121z8434, Bv_042121z8436, Bv_042131z8444, Bv_042181z8486,
Bv_042211z8527, Bv_042271z8561, Bv_042340_quht, Bv_042431z8664, Bv_042431z8676, Bv_042471z8692, Bv_042471z8704, Bv_042471z8708, Bv_042481z8717, Bv_042551z8763, Bv_042551z8776, Bv_042561z8788, Bv_042611z8818, Bv_042611z8822, Bv_042621z8841, Bv_042661z8867, Bv_042691z8894, Bv_042711z8910, Bv_042711z8922, Bv_042721z8927, Bv_042741z8941, Bv_042750_uuzo, Bv_042751z8954, Bv_042751z8957, Bv_042801z8992,
Bv_042801z8993, Bv_042851z9020, Bv_042861z9027, Bv_042871z9037, Bv_042881z9055, Bv_042891z9085, Bv_042921z9101, Bv_042921z9114, Bv_042931z9120, Bv_042951z9134, Bv_042951z9139, Bv_042981z9176, Bv_042991z9192, Bv_043011z9199, Bv_043011z9204, Bv_043041z9218, Bv_043041z9228, Bv_043051z9246, Bv_043061z9250, Bv_043061z9251, Bv_043071z9264
